A KEGG organism pathway
Organism: Janibacter alittae (Prokaryotes > Bacteria > Actinomycetota > Janibacter)
Derived from the reference map by orthology, which does not show that the pathway is active here.
Only part of this genome's gene assignments is listed here.

## Reaction sequence 1
Step 1: Carbamoyl phosphate + L-Ornithine => L-Citrulline. Carbamoyl phosphate + L-Ornithine <=> Orthophosphate + L-Citrulline (R01398, EC 2.1.3.3). Catalysed by ornithine carbamoyltransferase: argF (V1351_09485).
Step 2: L-Citrulline + L-Aspartate => N-(L-Arginino)succinate. ATP + L-Citrulline + L-Aspartate <=> AMP + Diphosphate + N-(L-Arginino)succinate (R01954, EC 6.3.4.5). Catalysed by argininosuccinate synthase: argG (V1351_09740).
Step 3: N-(L-Arginino)succinate => L-Arginine + Fumarate. N-(L-Arginino)succinate <=> Fumarate + L-Arginine (R01086, EC 4.3.2.1). Catalysed by argininosuccinate lyase: argH (V1351_09475).

## Reaction sequence 2 (genes listed for only part of it)
Step 1: Ammonia => L-Glutamine. ATP + L-Glutamate + Ammonia <=> ADP + Orthophosphate + L-Glutamine (R00253, EC 6.3.1.2). Catalysed by glutamine synthetase: glnA (V1351_06580), glnA (V1351_09605).
Step 2: L-Glutamine => Carbamoyl phosphate. 2 ATP + L-Glutamine + HCO3- + H2O <=> 2 ADP + Orthophosphate + L-Glutamate + Carbamoyl phosphate (R00575, EC 6.3.5.5). Catalysed by carbamoyl-phosphate synthase large subunit: carB (V1351_08980); carbamoyl-phosphate synthase small subunit: carA (V1351_08985).
Step 3: Carbamoyl phosphate => L-Citrulline. Reaction R01398 (argF), as in step 1 of reaction sequence 1.
Step 4: L-Citrulline => N-(L-Arginino)succinate. Reaction R01954 (argG), as in step 2 of reaction sequence 1.
Step 5: N-(L-Arginino)succinate => L-Arginine. Reaction R01086 (argH), as in step 3 of reaction sequence 1.
Step 6: L-Arginine => CO2 + Ammonia. Reaction R13308.

## Further reactions
* N-Acetyl-L-glutamate => N-Acetyl-L-glutamate 5-phosphate. ATP + N-Acetyl-L-glutamate <=> ADP + N-Acetyl-L-glutamate 5-phosphate (R02649, EC 2.7.2.8). Catalysed by acetylglutamate kinase: argB (V1351_09495).
* N-Acetyl-L-glutamate 5-phosphate => N-Acetyl-L-glutamate 5-semialdehyde. N-Acetyl-L-glutamate 5-semialdehyde + Orthophosphate + NADP+ <=> N-Acetyl-L-glutamate 5-phosphate + NADPH + H+ (R03443, EC 1.2.1.38). Catalysed by N-acetyl-gamma-glutamyl-phosphate reductase: argC (V1351_09505).
* L-Glutamate <=> Ammonia. L-Glutamate + NADP+ + H2O <=> 2-Oxoglutarate + Ammonia + NADPH + H+ (R00248, EC 1.4.1.4). Catalysed by glutamate dehydrogenase (NADP+): gdhA (V1351_00670).
* L-Glutamine => Ammonia. L-Glutamine + H2O <=> L-Glutamate + Ammonia (R00256, EC 3.5.1.2, 6.3.5.5). Catalysed by carbamoyl-phosphate synthase large subunit: carB; carbamoyl-phosphate synthase small subunit: carA; phosphoribosylformylglycinamidine synthase subunit PurQ / glutaminase: purQ (V1351_00895).
* Urea => Ammonia + HCO3-. Urea + 2 H2O <=> HCO3- + 2 Ammonia (R13420, EC 3.5.1.5). Catalysed by urease subunit beta: ureB (V1351_01075).

The pathway described above: Arginine biosynthesis - Janibacter alittae
KEGG pathway jai00220
Class: Metabolism > Amino acid metabolism

## Modules complete in this genome
* Ornithine biosynthesis, glutamate => ornithine (M00028)
* Arginine biosynthesis, ornithine => arginine (M00844)
